L-threonine biosynthesis in Pseudonocardia bannensis

Class: Amino-acid biosynthesis. Proteins placed by automatic annotation (unreviewed entries).

Sub-pathway: L-threonine from L-aspartate
Step 1 of 5: aspartate kinase (EC 2.7.2.4). Genes: HF519_03355 (A0A848DDG1), HF519_05840 (A0A848DEZ8), HF519_27820 (A0A848DS04)
  L-aspartate + ATP = 4-phospho-L-aspartate + ADP [RHEA:23776]
Step 2 of 5: aspartate-semialdehyde dehydrogenase (EC 1.2.1.11). Genes: asd (HF519_03360, A0A848DDH9)
  L-aspartate 4-semialdehyde + phosphate + NADP(+) = 4-phospho-L-aspartate + NADPH + H(+) [RHEA:24284]
Step 3 of 5: homoserine dehydrogenase (EC 1.1.1.3). Genes: HF519_11205 (A0A848DI17)
  L-homoserine + NAD(+) = L-aspartate 4-semialdehyde + NADH + H(+) [RHEA:15757]
  L-homoserine + NADP(+) = L-aspartate 4-semialdehyde + NADPH + H(+) [RHEA:15761]
Step 4 of 5: homoserine kinase (EC 2.7.1.39). Genes: thrB (HF519_11215, A0A848DHT7)
  L-homoserine + ATP = O-phospho-L-homoserine + ADP + H(+) [RHEA:13985]
Step 5 of 5: threonine synthase (EC 4.2.3.1). Genes: HF519_11210 (A0A848DHV0)
  O-phospho-L-homoserine + H2O = L-threonine + phosphate [RHEA:10840]
